A KEGG organism pathway
Organism: Neisseria canis (Prokaryotes > Bacteria > Betaproteobacteria > Neisseria)
Genes are placed on KEGG's reference pathway by orthology. The organism may not use every step.

[Reaction sequence 1 (genes listed for only part of it)]
1. GTP => Formamidopyrimidine nucleoside triphosphate. GTP + H2O <=> Formamidopyrimidine nucleoside triphosphate (R00428, EC 3.5.4.16). Catalysed by GTP cyclohydrolase IB: folE2 (NCTC10296_01031).
2. Formamidopyrimidine nucleoside triphosphate => 2,5-Diaminopyrimidine nucleoside triphosphate. Formamidopyrimidine nucleoside triphosphate + H2O <=> 2,5-Diaminopyrimidine nucleoside triphosphate + Formate (R05046, EC 3.5.4.16). Catalysed by GTP cyclohydrolase IB: folE2.
3. 2,5-Diaminopyrimidine nucleoside triphosphate <=> 2,5-Diamino-6-(5'-triphosphoryl-3',4'-trihydroxy-2'-oxopentyl)-amino-4-oxopyrimidine (R05048, EC 3.5.4.16). Catalysed by GTP cyclohydrolase IB: folE2.
4. 2,5-Diamino-6-(5'-triphosphoryl-3',4'-trihydroxy-2'-oxopentyl)-amino-4-oxopyrimidine => 7,8-Dihydroneopterin 3'-triphosphate. 7,8-Dihydroneopterin 3'-triphosphate + H2O <=> 2,5-Diamino-6-(5'-triphosphoryl-3',4'-trihydroxy-2'-oxopentyl)-amino-4-oxopyrimidine (R04639, EC 3.5.4.16). Catalysed by GTP cyclohydrolase IB: folE2.
5. 7,8-Dihydroneopterin 3'-triphosphate => Dihydroneopterin phosphate. 7,8-Dihydroneopterin 3'-triphosphate + H2O <=> Dihydroneopterin phosphate + Diphosphate (R04638, EC 3.6.1.67). Catalysed by dihydroneopterin triphosphate diphosphatase: ntpA (NCTC10296_01999).
6. Dihydroneopterin phosphate => 7,8-Dihydroneopterin. Reaction R04621. No gene is listed for this step.
7. 7,8-Dihydroneopterin => 6-(Hydroxymethyl)-7,8-dihydropterin. 7,8-Dihydroneopterin <=> Glycolaldehyde + 6-(Hydroxymethyl)-7,8-dihydropterin (R03504, EC 4.1.2.25). Catalysed by 7,8-dihydroneopterin aldolase/epimerase/oxygenase: folB (NCTC10296_01928).
8. 6-(Hydroxymethyl)-7,8-dihydropterin => 6-Hydroxymethyl-7,8-dihydropterin diphosphate. ATP + 6-(Hydroxymethyl)-7,8-dihydropterin <=> AMP + 6-Hydroxymethyl-7,8-dihydropterin diphosphate (R03503, EC 2.7.6.3). Catalysed by 2-amino-4-hydroxy-6-hydroxymethyldihydropteridine diphosphokinase: folK (NCTC10296_01657).
9. From the product of step 7: 6-(Hydroxymethyl)-7,8-dihydropterin => Dihydropteroate. 6-(Hydroxymethyl)-7,8-dihydropterin + 4-Aminobenzoate <=> Dihydropteroate + H2O (R03066, EC 2.5.1.15). Catalysed by dihydropteroate synthase: dhpS (NCTC10296_01449).
10. From the product of step 8: 6-Hydroxymethyl-7,8-dihydropterin diphosphate => Dihydropteroate. 6-Hydroxymethyl-7,8-dihydropterin diphosphate + 4-Aminobenzoate <=> Diphosphate + Dihydropteroate (R03067, EC 2.5.1.15). Catalysed by dihydropteroate synthase: dhpS.
11. Dihydropteroate => Dihydrofolate. ATP + Dihydropteroate + L-Glutamate <=> ADP + Orthophosphate + Dihydrofolate (R02237, EC 6.3.2.12, 6.3.2.17). Catalysed by dihydrofolate synthase / folylpolyglutamate synthase: folC (NCTC10296_02007).
12. Dihydrofolate <=> Tetrahydrofolate. Tetrahydrofolate + NAD+ <=> Dihydrofolate + NADH + H+ (R00936, EC 1.5.1.3). Catalysed by dihydrofolate reductase: folA (NCTC10296_01563). Alternatively: Tetrahydrofolate + NADP+ <=> Dihydrofolate + NADPH + H+ (R00939, EC 1.5.1.3). Catalysed by dihydrofolate reductase: folA.

[Reaction sequence 2]
1. GTP => Formamidopyrimidine nucleoside triphosphate. Reaction R00428 (folE2), as in step 1 of reaction sequence 1.
2. Formamidopyrimidine nucleoside triphosphate => 2,5-Diaminopyrimidine nucleoside triphosphate. Reaction R05046 (folE2), as in step 2 of reaction sequence 1.
3. 2,5-Diaminopyrimidine nucleoside triphosphate => 2,5-Diamino-6-(5'-triphosphoryl-3',4'-trihydroxy-2'-oxopentyl)-amino-4-oxopyrimidine. Reaction R05048 (folE2), as in step 3 of reaction sequence 1.
4. 2,5-Diamino-6-(5'-triphosphoryl-3',4'-trihydroxy-2'-oxopentyl)-amino-4-oxopyrimidine => 7,8-Dihydroneopterin 3'-triphosphate. Reaction R04639 (folE2), as in step 4 of reaction sequence 1.
5. 7,8-Dihydroneopterin 3'-triphosphate => 6-Carboxy-5,6,7,8-tetrahydropterin. 7,8-Dihydroneopterin 3'-triphosphate + H2O <=> 6-Carboxy-5,6,7,8-tetrahydropterin + Acetaldehyde + Triphosphate (R09959, EC 4.1.2.50). Catalysed by 6-pyruvoyltetrahydropterin/6-carboxytetrahydropterin synthase: NCTC10296_02342.
6. 6-Carboxy-5,6,7,8-tetrahydropterin => 7-Carboxy-7-carbaguanine. 6-Carboxy-5,6,7,8-tetrahydropterin <=> 7-Carboxy-7-carbaguanine + Ammonia (R10002, EC 4.3.99.3). Catalysed by 7-carboxy-7-deazaguanine synthase: queE (NCTC10296_02344).
7. 7-Carboxy-7-carbaguanine => 7-Cyano-7-carbaguanine. 2 ATP + Ammonia + 7-Carboxy-7-carbaguanine <=> 2 AMP + 2 Diphosphate + 7-Cyano-7-carbaguanine (R09978, EC 6.3.4.20). Catalysed by 7-cyano-7-deazaguanine synthase: queC (NCTC10296_02341).
8. 7-Cyano-7-carbaguanine => 7-Aminomethyl-7-carbaguanine. 7-Aminomethyl-7-carbaguanine + 2 NADP+ <=> 7-Cyano-7-carbaguanine + 2 NADPH + 2 H+ (R07605, EC 1.7.1.13). Catalysed by 7-cyano-7-deazaguanine reductase: queF (NCTC10296_00220).

[Reaction sequence 3]
1. GTP => (8S)-3',8-Cyclo-7,8-dihydroguanosine 5'-triphosphate. GTP + S-Adenosyl-L-methionine + Reduced acceptor <=> (8S)-3',8-Cyclo-7,8-dihydroguanosine 5'-triphosphate + 5'-Deoxyadenosine + L-Methionine + Acceptor (R09394, EC 4.1.99.22). Catalysed by GTP 3',8-cyclase: moaA (NCTC10296_00407).
2. (8S)-3',8-Cyclo-7,8-dihydroguanosine 5'-triphosphate => Precursor Z. (8S)-3',8-Cyclo-7,8-dihydroguanosine 5'-triphosphate + H2O <=> Precursor Z + Diphosphate (R11372, EC 4.6.1.17). Catalysed by cyclic pyranopterin monophosphate synthase: moaC (NCTC10296_01283).
3. Precursor Z => Molybdopterin. Precursor Z + 2 Thiocarboxy-[sulfur-carrier protein] <=> Molybdopterin + 2 Sulfur-carrier protein (R09395, EC 2.8.1.12). Catalysed by molybdopterin synthase catalytic subunit: moaE (NCTC10296_02116).
4. Molybdopterin => Adenylated molybdopterin. ATP + Molybdopterin <=> Diphosphate + Adenylated molybdopterin (R09726, EC 2.7.7.75). Catalysed by molybdopterin adenylyltransferase: mog (NCTC10296_01112).
5. Adenylated molybdopterin => Molybdoenzyme molybdenum cofactor. Adenylated molybdopterin + Molybdate <=> Molybdoenzyme molybdenum cofactor + AMP + H2O (R09735, EC 2.10.1.1). Catalysed by molybdopterin molybdotransferase: moeA (NCTC10296_02114).

[Further reactions]
- GTP => 2,5-Diamino-6-(5-phospho-D-ribosylamino)pyrimidin-4(3H)-one. GTP + 4 H2O <=> Formate + 2,5-Diamino-6-(5-phospho-D-ribosylamino)pyrimidin-4(3H)-one + 2 Orthophosphate (R00425, EC 3.5.4.25). Catalysed by GTP cyclohydrolase II: ribA (NCTC10296_01323); 3,4-dihydroxy 2-butanone 4-phosphate synthase / GTP cyclohydrolase II: ribB (NCTC10296_01957).
- 7,8-Dihydroneopterin 3'-triphosphate => 6-Pyruvoyltetrahydropterin. 7,8-Dihydroneopterin 3'-triphosphate <=> 6-Pyruvoyltetrahydropterin + Triphosphate (R04286, EC 4.2.3.12). Catalysed by 6-pyruvoyltetrahydropterin/6-carboxytetrahydropterin synthase: NCTC10296_02342.
- 7,8-Dihydroneopterin => 7,8-Dihydroxanthopterin. 7,8-Dihydroneopterin + Oxygen <=> 7,8-Dihydroxanthopterin + Formate + Glycolaldehyde (R11037, EC 1.13.11.81). Catalysed by 7,8-dihydroneopterin aldolase/epimerase/oxygenase: folB.
- 7,8-Dihydroneopterin <=> 7,8-Dihydromonapterin (R11073, EC 5.1.99.8). Catalysed by 7,8-dihydroneopterin aldolase/epimerase/oxygenase: folB.
- Dihydrofolate <=> Folate. Dihydrofolate + NAD+ <=> Folate + NADH + H+ (R02235, EC 1.5.1.3). Catalysed by dihydrofolate reductase: folA.
- Folate => Tetrahydrofolate. Tetrahydrofolate + 2 NAD+ <=> Folate + 2 NADH + 2 H+ (R00937, EC 1.5.1.3). Catalysed by dihydrofolate reductase: folA.
- Tetrahydrofolate <=> THF-L-glutamate. ATP + Tetrahydrofolate + L-Glutamate <=> ADP + Orthophosphate + THF-L-glutamate (R00942, EC 6.3.2.17). Catalysed by dihydrofolate synthase / folylpolyglutamate synthase: folC.
- Folate => Tetrahydrofolate. Tetrahydrofolate + 2 NADP+ <=> Folate + 2 NADPH + 2 H+ (R00940, EC 1.5.1.3). Catalysed by dihydrofolate reductase: folA.
- Dihydrofolate <=> Folate. Dihydrofolate + NADP+ <=> Folate + NADPH + H+ (R02236, EC 1.5.1.3). Catalysed by dihydrofolate reductase: folA.
- 7,8-Dihydrobiopterin => Tetrahydrobiopterin. Tetrahydrobiopterin + NADP+ <=> 7,8-Dihydrobiopterin + NADPH + H+ (R11765, EC 1.5.1.3). Catalysed by dihydrofolate reductase: folA.
- Molybdoenzyme molybdenum cofactor => Guanylyl molybdenum cofactor. Molybdoenzyme molybdenum cofactor + GTP <=> Guanylyl molybdenum cofactor + Diphosphate (R11581, EC 2.7.7.77). Catalysed by molybdenum cofactor guanylyltransferase: mobA (NCTC10296_02115).
- Chorismate => 4-Amino-4-deoxychorismate. Chorismate + L-Glutamine <=> 4-Amino-4-deoxychorismate + L-Glutamate (R01716, EC 2.6.1.85). Catalysed by para-aminobenzoate synthetase / 4-amino-4-deoxychorismate lyase: pabB (NCTC10296_01475).
- 4-Amino-4-deoxychorismate => 4-Aminobenzoate. 4-Amino-4-deoxychorismate <=> 4-Aminobenzoate + Pyruvate (R05553, EC 4.1.3.38). Catalysed by para-aminobenzoate synthetase / 4-amino-4-deoxychorismate lyase: pabB.
- THF-polyglutamate <=> THF-polyglutamate. ATP + THF-polyglutamate(n) + L-Glutamate <=> ADP + Orthophosphate + THF-polyglutamate(n+1) (R04241, EC 6.3.2.17). Catalysed by dihydrofolate synthase / folylpolyglutamate synthase: folC.

This pathway is Folate biosynthesis - Neisseria canis.
KEGG pathway nci00790
Class: Metabolism > Metabolism of cofactors and vitamins

[Modules complete in this genome]
- Tetrahydrofolate biosynthesis, GTP => THF (M00126)
- Molybdenum cofactor biosynthesis, GTP => molybdenum cofactor (M00880)
- PreQ1 biosynthesis, GTP => 7-Aminomethyl-7-deazaguanine (M00988)
